Homologous recombination - Clavibacter sepedonicus
KEGG pathway cms03440
Organism: Clavibacter sepedonicus (Prokaryotes > Bacteria > Actinomycetota > Clavibacter)
Derived from the reference map by orthology, which does not show that the pathway is active here.
Class: Genetic Information Processing > Replication and repair

Homologous recombination (HR) is essential for the accurate repair of DNA double-strand breaks (DSBs), potentially lethal lesions. HR takes place in the late S-G2 phase of the cell cycle and involves the generation of a single-stranded region of DNA, followed by strand invasion, formation of a Holliday junction, DNA synthesis using the intact strand as a template, branch migration and resolution. It is investigated that RecA/Rad51 family proteins play a central role. The breast cancer susceptibility protein Brca2 and the RecQ helicase BLM (Bloom syndrome mutated) are tumor suppressors that maintain genome integrity, at least in part, through HR.

[Genes]
CMS1186: guanosine pentaphosphate synthetase/polyribonucleotide nucleotidyltransferase [K00962; EC 2.7.7.8]
ruvC (CMS0716): crossover junction endodeoxyribonuclease RuvC [K01159; EC 3.1.21.10]
dnaB (CMS3095): replicative DNA helicase [K02314; EC 5.6.2.3]
dnaG (CMS1557): DNA primase [K02316; EC 2.7.7.101]
polA (CMS1999): DNA polymerase I [K02335; EC 2.7.7.7]
dnaE (CMS1382): DNA polymerase III alpha chain [K02337; EC 2.7.7.7]
dnaN (CMS0002): DNA polymerase III, beta chain [K02338; EC 2.7.7.7]
CMS1756: putative DNA-binding protein [K02340; EC 2.7.7.7]
CMS0189: putative DNA polymerase [K02341; EC 2.7.7.7]
CMS1959: putative exonuclease [K02342; EC 2.7.7.7]
CMS2411: putative exonuclease [K02342; EC 2.7.7.7]
CMS0158: DNA polymerase III subunit gamma [K02343; EC 2.7.7.7]
ssb (CMS3098): single-strand binding protein (helix-destabilizing protein) [K03111]
CMS2145: DNA repair protein SbcC/Rad50 [K03546]
CMS2144: DNA repair protein SbcD/Mre11 [K03547]
ruvA (CMS0717): holliday junction DNA helicase RuvA [K03550]
ruvB (CMS0718): holliday junction dna helicase RuvB [K03551; EC 5.6.2.4]
recA (CMS1208): recombination protein RecA [K03553]
recX (CMS1209): regulatory protein [K03565]
recO (CMS1725): DNA repair protein RecO (recombination protein O) [K03584]
CMS0005: DNA replication and repair protein RecF [K03629]
recN (CMS1248): DNA repair protein RecN (Recombination protein N) [K03631]
recQ (CMS0031): ATP-dependent DNA helicase RecQ [K03654; EC 5.6.2.4]
CMS0056: putative helicase [K03654; EC 5.6.2.4]
CMS0243: putative ATP-dependent DNA helicase [K03654; EC 5.6.2.4]
recG (CMS0742): putative ATP-dependent DNA helicase RecG [K03655; EC 5.6.2.4]
CMS1891: putative DNA helicase [K03657; EC 5.6.2.4]
CMS1894: putative ATP-dependent DNA helicase [K03657; EC 5.6.2.4]
CMS2600: putative ATP-dependent DNA helicase [K03657; EC 5.6.2.4]
priA (CMS2023): putative primosomal protein n' (replication factor y) [K04066; EC 5.6.2.4]
recR (CMS0159): recombination protein RecR [K06187]
